# Predicted complex ANGEL2-LSM14A-PRMT8
Organism: Homo sapiens
Complex Portal accession: CPX-11648

Components:
- ANGEL2 (RNA 2',3'-cyclic phosphatase ANGEL2, UniProt Q5VTE6)
- LSM14A (Protein LSM14 homolog A, UniProt Q8ND56)
- PRMT8 (Protein arginine N-methyltransferase 8, UniProt Q9NR22)

hu.MAP: huMAP3_08602.1
Evidence: machine learning method evidence used in automatic assertion (ECO:0008004)